Organism: Flavobacterium rakeshii. Proteins placed by automatic annotation (unreviewed entries).

Sub-pathway: malonyl-CoA from acetyl-CoA
Step 1 of 1: biotin carboxylase (EC 6.3.4.14). Genes: accC (GN157_17070, A0A6N8HIE3)
  N(6)-biotinyl-L-lysyl-[protein] + hydrogencarbonate + ATP = N(6)-carboxybiotinyl-L-lysyl-[protein] + ADP + phosphate + H(+) [RHEA:13501]
Step 1 of 1: acetyl-CoA carboxytransferase (EC 2.1.3.15). Genes: accD (GN157_02910, A0A6N8H7Z9), accA (GN157_06670, A0A6N8H9S8)
  N(6)-carboxybiotinyl-L-lysyl-[protein] + acetyl-CoA = N(6)-biotinyl-L-lysyl-[protein] + malonyl-CoA [RHEA:54728]

Pathway: malonyl-CoA biosynthesis (lipid metabolism) in Flavobacterium rakeshii.
